A KEGG organism pathway
Organism: Vagococcus fluvialis (Prokaryotes > Bacteria > Bacilli > Vagococcus)
The steps and any description are KEGG's general ones. This genome's genes are matched to them by orthology.

[Reactions]
* Acetyl-CoA => Acetoacetyl-CoA. 2 Acetyl-CoA <=> CoA + Acetoacetyl-CoA (R00238, EC 2.3.1.9). Catalysed by acetyl-CoA C-acetyltransferase: K5K99_00350, K5K99_01480, K5K99_01685, K5K99_07320.
* Glycine => L-Serine. 5,10-Methylenetetrahydrofolate + Glycine + H2O <=> Tetrahydrofolate + L-Serine (R00945, EC 2.1.2.1). Catalysed by glycine hydroxymethyltransferase: K5K99_07655.
* Glycine => Ammonia. Glycine + Tetrahydrofolate + NAD+ <=> 5,10-Methylenetetrahydrofolate + Ammonia + CO2 + NADH + H+ (R01221, EC 1.4.1.27). Catalysed by glycine cleavage system P protein (glycine dehydrogenase) subunit 1: gcvPA (K5K99_10340); glycine cleavage system P protein (glycine dehydrogenase) subunit 2: gcvPB (K5K99_10335); dihydrolipoyl dehydrogenase: lpdA (K5K99_06395), lpdA (K5K99_07380), lpdA (K5K99_09850), lpdA (K5K99_11295), lpdA (K5K99_12520); glycine cleavage system T protein (aminomethyltransferase): gcvT (K5K99_10350); glycine cleavage system H protein: K5K99_07220, gcvH (K5K99_10345).
* L-Glutamate => L-Glutamine. ATP + L-Glutamate + Ammonia <=> ADP + Orthophosphate + L-Glutamine (R00253, EC 6.3.1.2). Catalysed by glutamine synthetase: glnA (K5K99_10925).
* 4-Hydroxy-2-oxoglutarate <=> Pyruvate + Glyoxylate (R00470, EC 4.1.3.42). Catalysed by 2-dehydro-3-deoxyphosphogluconate aldolase / (4S)-4-hydroxy-2-oxoglutarate aldolase: K5K99_06060.

The pathway described above: Glyoxylate and dicarboxylate metabolism - Vagococcus fluvialis
KEGG pathway vfv00630
Class: Metabolism > Carbohydrate metabolism

[Modules complete in this genome]
* Glycine cleavage system (M00621)
